5-phospho-alpha-D-ribose 1-diphosphate biosynthesis in Alkanindiges illinoisensis

Class: Metabolic intermediate biosynthesis. Proteins placed by automatic annotation (unreviewed entries).

Sub-pathway: 5-phospho-alpha-D-ribose 1-diphosphate from D-ribose 5-phosphate (route I)
Step 1 of 1: ribose-phosphate diphosphokinase (EC 2.7.6.1). Genes: prs (E2B99_03755, A0A4Y7XE67)
  D-ribose 5-phosphate + ATP = 5-phospho-alpha-D-ribose 1-diphosphate + AMP + H(+) [RHEA:15609]
